Organism: Gemella haemolysans NCTC10459, genome GCF_900638055.1 (Bacilli); 1 of 2 orthologous groups of one pathway present.

- AdhE, Succinate-semialdehyde dehydrogenase (COG1012; EC 1.2.1.16): EL214_RS07400 (WP_004263059.1, 483 aa)
  (1) succinate semialdehyde + NADP(+) + H2O = succinate + NADPH + 2 H(+). (2) succinate semialdehyde + NAD(+) + H2O = succinate + NADH + 2 H(+)
Not found in this genome: PutA (COG0506)

Pathway or system: Proline degradation.
